Glycogen biosynthesis in Runella slithyformis DSM 19594

Class: Glycan biosynthesis. Proteins placed by automatic annotation (unreviewed entries).

Other members. Genes: glgB (Runsl_1998, A0A7U3ZJS6)
